Pathway: Base excision repair - Brucella ovis
KEGG pathway bov03410
Organism: Brucella ovis (Prokaryotes > Bacteria > Alphaproteobacteria > Brucella)
The steps and any description are KEGG's general ones. This genome's genes are matched to them by orthology.
Class: Genetic Information Processing > Replication and repair

Genes
* nth (BOV_0159): endonuclease III [K10773; EC 3.2.2.-, 4.2.99.18]
* mutY (BOV_0497): A/G-specific adenine glycosylase [K03575; EC 3.2.2.31]
* mutM (BOV_2096): formamidopyrimidine-DNA glycosylase [K10563; EC 3.2.2.23, 4.2.99.18]
* BOV_1593: base-excision DNA repair protein [K01247; EC 3.2.2.21]
* BOV_0642: uracil-DNA glycosylase superfamily [K21929; EC 3.2.2.27]
* BOV_0619: phage SPO1 DNA polymerase-related protein [K21929; EC 3.2.2.27]
* xth (BOV_0864): exodeoxyribonuclease III [K01142; EC 3.1.11.2]
* xth-2 (BOV_1927): exodeoxyribonuclease III [K01142; EC 3.1.11.2]
* polA (BOV_0119): DNA polymerase I [K02335; EC 2.7.7.7]
* recJ (BOV_1231): single-stranded-DNA-specific exonuclease RecJ [K07462; EC 3.1.-.-]
* ligA (BOV_1376): DNA ligase, NAD-dependent [K01972; EC 6.5.1.2]
